Organism: Lupinus angustifolius

Inferred computationally, by protein orthology, from the curated rice pathway; names of forms and residue numbers follow that pathway's proteins.

Steps:

(1) Expression of Hd1 (ABA-independent)
Outputs: Homologues of Hd1
Compartment: nucleoplasm
Where:
  Homologues of Hd1 = any of LOC109335543, LOC109356104, LOC109354910

Genes (3): LOC109335543, LOC109354910, LOC109356104

Pathway: Drought escape (DE) via ABA-independent pathway
Plant Reactome R-LAN-9928946

Part of: Mild drought